# RNA processing > RNA modification > dihydrouridylation

Organism: Olea europaea
Source: MapMan bin assignment (PLAZA 5.0)

RNA processing > RNA modification > dihydrouridylation > tRNA dihydrouridine synthase (4):
Oeu006567.1, Oeu014587.1, Oeu054743.1, Oeu055646.2

Identifier: 16.5.4
Parent bin: RNA processing > RNA modification
Child terms with annotated genes: RNA processing > RNA modification > dihydrouridylation > tRNA dihydrouridine synthase (4)
